A KEGG organism pathway
Organism: Acinetobacter wuhouensis (Prokaryotes > Bacteria > other Gammaproteobacteria > Acinetobacter)
The steps and any description are KEGG's general ones. This genome's genes are matched to them by orthology.

Reaction sequence 1 (genes listed for only part of it)
Step 1: L-Glutamate => 4-Aminobutanoate. Reaction R00261. No gene is listed for this step.
Step 2: 4-Aminobutanoate <=> Succinate semialdehyde. 4-Aminobutanoate + Pyruvate <=> Succinate semialdehyde + L-Alanine (R10178, EC 2.6.1.96). Catalysed by 4-aminobutyrate---pyruvate transaminase: BEN71_08205.
Step 3: Succinate semialdehyde => Succinate. Succinate semialdehyde + NAD+ + H2O <=> Succinate + NADH + H+ (R00713, EC 1.2.1.16). Catalysed by succinate-semialdehyde dehydrogenase / glutarate-semialdehyde dehydrogenase: BEN71_08215. Alternatively: Succinate semialdehyde + NADP+ + H2O <=> Succinate + NADPH + H+ (R00714, EC 1.2.1.16, 1.2.1.79). Catalysed by succinate-semialdehyde dehydrogenase / glutarate-semialdehyde dehydrogenase: BEN71_08215.

Further reactions
* L-Glutamate <=> Ammonia + 2-Oxoglutarate. L-Glutamate + NADP+ + H2O <=> 2-Oxoglutarate + Ammonia + NADPH + H+ (R00248, EC 1.4.1.13, 1.4.1.4). Catalysed by glutamate dehydrogenase (NADP+): BEN71_13555; glutamate synthase (NADPH) large chain: BEN71_17220; glutamate synthase (NADPH) small chain: BEN71_17215.
* L-Glutamine + 2-Oxoglutarate => L-Glutamate. 2 L-Glutamate + NADP+ <=> L-Glutamine + 2-Oxoglutarate + NADPH + H+ (R00114, EC 1.4.1.13). Catalysed by glutamate synthase (NADPH) large chain: BEN71_17220; glutamate synthase (NADPH) small chain: BEN71_17215.
* L-Glutamate => L-Glutamine. ATP + L-Glutamate + Ammonia <=> ADP + Orthophosphate + L-Glutamine (R00253, EC 6.3.1.2). Catalysed by glutamine synthetase: glnA (BEN71_07750).
* L-Glutamine => Ammonia + L-Glutamate. L-Glutamine + H2O <=> L-Glutamate + Ammonia (R00256, EC 3.5.1.38, 6.3.5.5). Catalysed by carbamoyl-phosphate synthase large subunit: BEN71_13780; carbamoyl-phosphate synthase small subunit: BEN71_13775; glutamin-(asparagin-)ase: BEN71_12000.
* L-Glutamine => Carbamoyl phosphate. 2 ATP + L-Glutamine + HCO3- + H2O <=> 2 ADP + Orthophosphate + L-Glutamate + Carbamoyl phosphate (R00575, EC 6.3.5.5). Catalysed by carbamoyl-phosphate synthase large subunit: BEN71_13780; carbamoyl-phosphate synthase small subunit: BEN71_13775.
* L-Glutamine => D-Glucosamine 6-phosphate. L-Glutamine + D-Fructose 6-phosphate <=> L-Glutamate + D-Glucosamine 6-phosphate (R00768, EC 2.6.1.16). Catalysed by glutamine---fructose-6-phosphate transaminase (isomerizing): glmS (BEN71_01060).
* L-Glutamine => 5-Phosphoribosylamine. 5-Phosphoribosylamine + Diphosphate + L-Glutamate <=> L-Glutamine + 5-Phospho-alpha-D-ribose 1-diphosphate + H2O (R01072, EC 2.4.2.14). Catalysed by amidophosphoribosyltransferase: BEN71_08600.
* (S)-1-Pyrroline-5-carboxylate <=> L-Glutamate. (S)-1-Pyrroline-5-carboxylate + NAD+ + 2 H2O <=> L-Glutamate + NADH + H+ (R00707, EC 1.2.1.88). Catalysed by RHH-type transcriptional regulator, proline utilization regulon repressor / proline dehydrogenase / delta 1-pyrroline-5-carboxylate dehydrogenase: BEN71_10890.
* (S)-1-Pyrroline-5-carboxylate <=> L-Glutamate. (S)-1-Pyrroline-5-carboxylate + NADP+ + 2 H2O <=> L-Glutamate + NADPH + H+ (R00708, EC 1.2.1.88). Catalysed by RHH-type transcriptional regulator, proline utilization regulon repressor / proline dehydrogenase / delta 1-pyrroline-5-carboxylate dehydrogenase: BEN71_10890.
* L-Alanine <=> Pyruvate. L-Alanine + 2-Oxoglutarate <=> Pyruvate + L-Glutamate (R00258, EC 2.6.1.2). Catalysed by alanine-synthesizing transaminase: BEN71_11995.
* L-Aspartate <=> Oxaloacetate. L-Aspartate + 2-Oxoglutarate <=> Oxaloacetate + L-Glutamate (R00355, EC 2.6.1.1). Catalysed by aspartate aminotransferase: BEN71_12575.
* L-Aspartate => Oxaloacetate. L-Aspartate + H2O + Oxygen <=> Oxaloacetate + Ammonia + Hydrogen peroxide (R00357, EC 1.4.3.16). Catalysed by L-aspartate oxidase: BEN71_13295.
* L-Asparagine => L-Aspartate. L-Asparagine + H2O <=> L-Aspartate + Ammonia (R00485, EC 3.5.1.1, 3.5.1.38). Catalysed by L-asparaginase: BEN71_02925; glutamin-(asparagin-)ase: BEN71_12000.
* L-Aspartate => Fumarate. L-Aspartate <=> Fumarate + Ammonia (R00490, EC 4.3.1.1). Catalysed by aspartate ammonia-lyase: aspA (BEN71_10875).
* L-Aspartate => N6-(1,2-Dicarboxyethyl)-AMP. GTP + IMP + L-Aspartate <=> GDP + Orthophosphate + N6-(1,2-Dicarboxyethyl)-AMP (R01135, EC 6.3.4.4). Catalysed by adenylosuccinate synthase: BEN71_08345.
* N6-(1,2-Dicarboxyethyl)-AMP => Fumarate. N6-(1,2-Dicarboxyethyl)-AMP <=> Fumarate + AMP (R01083, EC 4.3.2.2). Catalysed by adenylosuccinate lyase: BEN71_07435.
* L-Aspartate => N-Carbamoyl-L-aspartate. Carbamoyl phosphate + L-Aspartate <=> Orthophosphate + N-Carbamoyl-L-aspartate (R01397, EC 2.1.3.2). Catalysed by aspartate carbamoyltransferase catalytic subunit: BEN71_08440.
* L-Aspartate => N-(L-Arginino)succinate. ATP + L-Citrulline + L-Aspartate <=> AMP + Diphosphate + N-(L-Arginino)succinate (R01954, EC 6.3.4.5). Catalysed by argininosuccinate synthase: BEN71_06225.
* N-(L-Arginino)succinate => Fumarate. N-(L-Arginino)succinate <=> Fumarate + L-Arginine (R01086, EC 4.3.2.1). Catalysed by argininosuccinate lyase: argH (BEN71_01655).

This pathway is Alanine, aspartate and glutamate metabolism - Acinetobacter wuhouensis.
KEGG pathway awu00250
Class: Metabolism > Amino acid metabolism
